Molybdopterin biosynthesis in Sphingomonas lutea

Class: Cofactor biosynthesis. Proteins placed by automatic annotation (unreviewed entries).

Member: molybdopterin synthase (EC 2.8.1.12). Genes: H9L13_09435 (A0A7G9SGA0)
  2 [molybdopterin-synthase sulfur-carrier protein]-C-terminal-Gly-aminoethanethioate + cyclic pyranopterin phosphate + H2O = molybdopterin + 2 [molybdopterin-synthase sulfur-carrier protein]-C-terminal Gly-Gly + 2 H(+) [RHEA:26333]
Member: molybdopterin molybdotransferase (EC 2.10.1.1). Genes: H9L13_09450 (A0A7G9SGA3)
  adenylyl-molybdopterin + molybdate = Mo-molybdopterin + AMP + H(+) [RHEA:35047]
Member: GTP 3',8-cyclase (EC 4.1.99.22). Genes: moaA (H9L13_09520, A0A7G9SGB5)
  GTP + AH2 + S-adenosyl-L-methionine = (8S)-3',8-cyclo-7,8-dihydroguanosine 5'-triphosphate + 5'-deoxyadenosine + L-methionine + A + H(+) [RHEA:49576]
Member: cyclic pyranopterin monophosphate synthase (EC 4.6.1.17). Genes: moaC (H9L13_09445, A0A7G9SGA2)
  (8S)-3',8-cyclo-7,8-dihydroguanosine 5'-triphosphate = cyclic pyranopterin phosphate + diphosphate [RHEA:49580]
Other members. Genes: moaB (H9L13_09440, A0A7G9SGA1)
